Organism: Homo sapiens
Evidence: text mining, prediction, high-throughput screens or automatic expansion of pathway diagrams; not curated as such by hand

Text-mined or predicted regulation:
EGFR (Epidermal growth factor receptor) acts on [this gene product] [REACH; PMID 21364986]
Transcription factors without a cited paper, each regulates transcription of [this gene product]: CEBPA, CTCF, EGR1, FOS, FOXA1, FOXP1, GATA2, MITF, PRDM14, SOX2, STAT1, TFAP2C [PAZAR, DoRothEA confidence D]; CXXC4, ESR2, KMT2A, LHX2, OTX2, PAX6, PRDM1, SP4, ZNF207 [ReMap, DoRothEA confidence D]; HNF4A [HOCOMOCO, PAZAR, DoRothEA confidence C]; ZNF263 [HOCOMOCO, JASPAR, PAZAR, DoRothEA confidence C]
Phosphorylation at Tyr55 by EGFR [REACH; PMID 21364986]; FGFR3 [Sparser; PMID 22045636]
Phosphorylation at Tyr227 by SRC [Reactome]

Target: SPRY2
Identifier: O43597
Protein name: Protein sprouty homolog 2